1720316.4 (emmamglass/ProbioticsAndWomensHealth): Aminobenzoate degradation
Organism: Senegalia massiliensis
4 reactions and 7 genes.
The model file names no subsystems; reactions are grouped by the subsystem or pathway that their identifiers have in BiGG, VMH, KEGG or MetaCyc, so a group may be only a fragment of its pathway.
Gene identifiers with a prefix, such as spoa:EQM13_03250, appear to be sequence matches in KEGG and can belong to other species.

1. 3-hydroxy-5-oxohexanoyl-CoA:acetate CoA-transferase (rxn07623_c), EC 2.8.3.-, 2.8.3.8
   Acetyl-CoA + 3-Hydroxy-5-oxohexanoate <=> 3-Hydroxy-5-oxohexanoyl-CoA + Acetate  (cytosol)
   Genes: spoa:EQM13_03250 or cazo:G3A45_10465

2. Acylamide aminohydrolase (rxn03869_c), EC 3.5.1.4
   Benzamide + H2O => Benzoate + NH3  (cytosol)
   Genes: lagg:B0E33_10030 or glp:Glo7428_4957

3. vanillin:NAD oxidoreductase (rxn03969_c), EC 1.2.1.67
   Vanillin + H2O + NAD <=> Vanillate + NADH + 2 H+  (cytosol)
   Genes: phr:C6569_00880 or pstg:E8M01_18255

4. Benzoyl phosphate phosphohydrolase (rxn01034_c), EC 3.6.1.7
   Benzoyl phosphate + H2O => Phosphate + H+ + Benzoate  (cytosol)
   Genes: bsm:BSM4216_2075

Genes: spoa:EQM13_03250, cazo:G3A45_10465, lagg:B0E33_10030, glp:Glo7428_4957, phr:C6569_00880, pstg:E8M01_18255, bsm:BSM4216_2075